# Lipoic acid metabolism - Dyadobacter sandarakinus
KEGG pathway dsn00785
Organism: Dyadobacter sandarakinus (Prokaryotes > Bacteria > Bacteroidota > Dyadobacter)
Genes are placed on KEGG's reference pathway by orthology. The organism may not use every step.
Only part of this genome's gene assignments is listed here.
Class: Metabolism > Metabolism of cofactors and vitamins

Pyruvate oxidation, pyruvate => acetyl-CoA (module M00307, complete in this genome):
(1) Pyruvate + Thiamin diphosphate => 2-(alpha-Hydroxyethyl)thiamine diphosphate. Pyruvate + Thiamin diphosphate <=> 2-(alpha-Hydroxyethyl)thiamine diphosphate + CO2 (R00014, EC 1.2.4.1). Catalysed by pyruvate dehydrogenase E1 component subunit alpha: pdhA (HWI92_18390); pyruvate dehydrogenase E1 component subunit beta: HWI92_20430.
(2) 2-(alpha-Hydroxyethyl)thiamine diphosphate + Enzyme N6-(lipoyl)lysine <=> [Dihydrolipoyllysine-residue acetyltransferase] S-acetyldihydrolipoyllysine + Thiamin diphosphate (R03270, EC 1.2.4.1). Catalysed by pyruvate dehydrogenase E1 component subunit alpha: pdhA; pyruvate dehydrogenase E1 component subunit beta: HWI92_20430.
(3) [Dihydrolipoyllysine-residue acetyltransferase] S-acetyldihydrolipoyllysine => Acetyl-CoA + Enzyme N6-(dihydrolipoyl)lysine. Acetyl-CoA + Enzyme N6-(dihydrolipoyl)lysine <=> CoA + [Dihydrolipoyllysine-residue acetyltransferase] S-acetyldihydrolipoyllysine (R02569, EC 2.3.1.12). Catalysed by pyruvate dehydrogenase E2 component (dihydrolipoyllysine-residue acetyltransferase): HWI92_10110.
- Alternative to steps 1-3: Pyruvate => Acetyl-CoA. Pyruvate + CoA + NAD+ <=> Acetyl-CoA + CO2 + NADH + H+ (R00209, EC 1.2.1.104). Catalysed by pyruvate dehydrogenase E1 component subunit alpha: pdhA; pyruvate dehydrogenase E1 component subunit beta: HWI92_20430; dihydrolipoyl dehydrogenase: lpdA (HWI92_17885); pyruvate dehydrogenase E2 component (dihydrolipoyllysine-residue acetyltransferase): HWI92_10110.
(4) Enzyme N6-(dihydrolipoyl)lysine <=> Enzyme N6-(lipoyl)lysine. Enzyme N6-(dihydrolipoyl)lysine + NAD+ <=> Enzyme N6-(lipoyl)lysine + NADH + H+ (R07618, EC 1.8.1.4). Catalysed by dihydrolipoyl dehydrogenase: lpdA.

Lipoic acid biosynthesis, plants and bacteria, octanoyl-ACP => dihydrolipoyl-E2/H (module M00881, complete in this genome):
(1) Octanoyl-[acp] => [Lipoyl-carrier protein E2]-N6-octanoyl-L-lysine. Octanoyl-[acp] + Lipoyl-carrier protein E2 <=> [Lipoyl-carrier protein E2]-N6-octanoyl-L-lysine + Acyl-carrier protein (R12427, EC 2.3.1.181). Catalysed by lipoyl(octanoyl) transferase: lipB (HWI92_19495).
(2) [Lipoyl-carrier protein E2]-N6-octanoyl-L-lysine => Enzyme N6-(dihydrolipoyl)lysine. [Lipoyl-carrier protein E2]-N6-octanoyl-L-lysine + [Fe-S] cluster scaffold protein carrying a [4Fe-4S]2+ cluster + 2 S-Adenosyl-L-methionine + 2 Reduced [2Fe-2S] ferredoxin + 8 H+ <=> Enzyme N6-(dihydrolipoyl)lysine + [Fe-S] cluster scaffold protein + 2 Hydrogen sulfide + 4 Fe2+ + 2 L-Methionine + 2 5'-Deoxyadenosine + 2 Oxidized [2Fe-2S] ferredoxin (R12423, EC 2.8.1.8). Catalysed by lipoyl synthase: lipA (HWI92_15120).
(3) From the substrate of step 1: Octanoyl-[acp] => [Glycine cleavage system H]-N6-octanoyl-L-lysine. Octanoyl-[acp] + Glycine cleavage system H <=> [Glycine cleavage system H]-N6-octanoyl-L-lysine + Acyl-carrier protein (R12428, EC 2.3.1.181). Catalysed by lipoyl(octanoyl) transferase: lipB.
(4) [Glycine cleavage system H]-N6-octanoyl-L-lysine => Dihydrolipoylprotein. [Glycine cleavage system H]-N6-octanoyl-L-lysine + [Fe-S] cluster scaffold protein carrying a [4Fe-4S]2+ cluster + 2 S-Adenosyl-L-methionine + 2 Reduced [2Fe-2S] ferredoxin + 8 H+ <=> Dihydrolipoylprotein + [Fe-S] cluster scaffold protein + 2 Hydrogen sulfide + 4 Fe2+ + 2 L-Methionine + 2 5'-Deoxyadenosine + 2 Oxidized [2Fe-2S] ferredoxin (R12424, EC 2.8.1.8). Catalysed by lipoyl synthase: lipA.

Glycine cleavage system (module M00621, complete in this genome):
(1) Glycine + Lipoylprotein <=> [Protein]-S8-aminomethyldihydrolipoyllysine + CO2 (R03425, EC 1.4.4.2). Catalysed by glycine cleavage system P protein (glycine dehydrogenase): gcvP (HWI92_17535).
(2) [Protein]-S8-aminomethyldihydrolipoyllysine + Tetrahydrofolate <=> Dihydrolipoylprotein + 5,10-Methylenetetrahydrofolate + Ammonia (R04125, EC 2.1.2.10). Catalysed by glycine cleavage system T protein (aminomethyltransferase): gcvT (HWI92_22550).
(3) Dihydrolipoylprotein <=> Lipoylprotein. Dihydrolipoylprotein + NAD+ <=> Lipoylprotein + NADH + H+ (R03815, EC 1.8.1.4). Catalysed by dihydrolipoyl dehydrogenase: lpdA.
(4) From the substrate of step 2: Glycine + Tetrahydrofolate => Ammonia + 5,10-Methylenetetrahydrofolate. Glycine + Tetrahydrofolate + NAD+ <=> 5,10-Methylenetetrahydrofolate + Ammonia + CO2 + NADH + H+ (R01221, EC 1.4.1.27). Catalysed by glycine cleavage system P protein (glycine dehydrogenase): gcvP; dihydrolipoyl dehydrogenase: lpdA; glycine cleavage system T protein (aminomethyltransferase): gcvT; glycine cleavage system H protein: gcvH (HWI92_15505).

Further reactions:
- 2-Oxoglutarate + Thiamin diphosphate => 3-Carboxy-1-hydroxypropyl-ThPP. 2-Oxoglutarate + Thiamin diphosphate <=> 3-Carboxy-1-hydroxypropyl-ThPP + CO2 (R00621, EC 1.2.4.2). Catalysed by 2-oxoglutarate dehydrogenase E1 component: HWI92_24970.
- 3-Carboxy-1-hydroxypropyl-ThPP + Enzyme N6-(lipoyl)lysine <=> [Dihydrolipoyllysine-residue succinyltransferase] S-succinyldihydrolipoyllysine + Thiamin diphosphate (R03316, EC 1.2.4.2). Catalysed by 2-oxoglutarate dehydrogenase E1 component: HWI92_24970.
- [Dihydrolipoyllysine-residue succinyltransferase] S-glutaryldihydrolipoyllysine => Enzyme N6-(dihydrolipoyl)lysine + Glutaryl-CoA. Glutaryl-CoA + Enzyme N6-(dihydrolipoyl)lysine <=> CoA + [Dihydrolipoyllysine-residue succinyltransferase] S-glutaryldihydrolipoyllysine (R02571, EC 2.3.1.61). Catalysed by 2-oxoglutarate dehydrogenase E2 component (dihydrolipoamide succinyltransferase): HWI92_03190, odhB (HWI92_24975).
- [Dihydrolipoyllysine-residue succinyltransferase] S-succinyldihydrolipoyllysine => Succinyl-CoA + Enzyme N6-(dihydrolipoyl)lysine. Succinyl-CoA + Enzyme N6-(dihydrolipoyl)lysine <=> CoA + [Dihydrolipoyllysine-residue succinyltransferase] S-succinyldihydrolipoyllysine (R02570, EC 2.3.1.61). Catalysed by 2-oxoglutarate dehydrogenase E2 component (dihydrolipoamide succinyltransferase): HWI92_03190, odhB.

Modules complete in this genome:
- Glycine cleavage system (M00621)
- Pyruvate oxidation, pyruvate => acetyl-CoA (M00307)
- Lipoic acid biosynthesis, plants and bacteria, octanoyl-ACP => dihydrolipoyl-E2/H (M00881)
